One subsystem of EMBL GEMs Ignatzschineria larvae DSM 13226, a genome-scale metabolic model of Ignatzschineria larvae DSM 13226: 75 reactions and 3 genes.
The model file names no subsystems; reactions are grouped by the subsystem or pathway that their identifiers have in BiGG, VMH, KEGG or MetaCyc, so a group may be only a fragment of its pathway.

1. (R)-Propane-1,2-diol transport via diffusion (extracellular to periplasm)
   (R)-Propane-1,2-diol [extracellular space] ⇌ (R)-Propane-1,2-diol [periplasm]

2. 23cAMP transport via diffusion (extracellular to periplasm)
   2',3'-Cyclic AMP [extracellular space] ⇌ 2',3'-Cyclic AMP [periplasm]

3. 23cCMP transport via diffusion (extracellular to periplasm)
   2',3'-Cyclic CMP [extracellular space] ⇌ 2',3'-Cyclic CMP [periplasm]

4. 23cGMP transport via diffusion (extracellular to periplasm)
   2',3'-Cyclic GMP [extracellular space] ⇌ 2',3'-Cyclic GMP [periplasm]

5. 23cUMP transport via diffusion (extracellular to periplasm)
   2',3'-Cyclic UMP [extracellular space] ⇌ 2',3'-Cyclic UMP [periplasm]

6. 3 hydroxyphenylacetic acid transport via diffusion extracellular to periplasm
   3 Hydroxyphenylacetic acid [extracellular space] ⇌ 3 Hydroxyphenylacetic acid [periplasm]

7. LalaDgluMdap (tripeptide) transport via diffusion (extracellular to periplasm)
   L-alanine-D-glutamate-meso-2,6-diaminoheptanedioate [extracellular space] ⇌ L-alanine-D-glutamate-meso-2,6-diaminoheptanedioate [periplasm]

8. LalaDgluMdapDala (pentapeptide) transport via diffusion (extracellular to periplasm)
   L-alanine-D-glutamate-meso-2,6-diaminoheptanedioate-D-alanine [extracellular space] ⇌ L-alanine-D-glutamate-meso-2,6-diaminoheptanedioate-D-alanine [periplasm]

9. Acetate transport via diffusion (extracellular to periplasm)
   Acetate [extracellular space] ⇌ Acetate [periplasm]
   Genes: WP_026878939.1

10. Adenine transport via diffusion (extracellular to periplasm)
   Adenine [extracellular space] ⇌ Adenine [periplasm]

11. GlcNAc-anhMurNAc transport via diffusion (extracellular to periplasm)
   N-Acetyl-D-glucosamine(anhydrous)N-Acetylmuramic acid [extracellular space] ⇌ N-Acetyl-D-glucosamine(anhydrous)N-Acetylmuramic acid [periplasm]

12. Arsenite transport via diffusion (extracellular to periplasm)
   Arsenite [extracellular space] ⇌ Arsenite [periplasm]

13. L-aspartate transport via diffusion (extracellular to periplasm)
   L-Aspartate [extracellular space] ⇌ L-Aspartate [periplasm]

14. Butyrate transport via diffusion (extracellular to periplasm)
   Butyrate (n-C4:0) [extracellular space] ⇌ Butyrate (n-C4:0) [periplasm]
   Genes: WP_026878939.1

15. Calcium (Ca+2) transport via diffusion (extracellular to periplasm), EC 3.6.3.8
   Calcium [extracellular space] ⇌ Calcium [periplasm]
   Genes: WP_026878939.1

16. L-Cysteinylglycine transport via diffusion (extracellular to periplasm)
   Cys-Gly [extracellular space] ⇌ Cys-Gly [periplasm]

17. Citrate transport via diffusion (extracellular to periplasm)
   Citrate [extracellular space] ⇌ Citrate [periplasm]

18. Chloride (Cl-1) transport via diffusion (extracellular to periplasm)
   Chloride [extracellular space] ⇌ Chloride [periplasm]
   Genes: WP_026878939.1

19. CO2 transport via diffusion (extracellular to periplasm)
   CO2 [extracellular space] ⇌ CO2 [periplasm]
   Genes: WP_026878939.1

20. Cobalt (Co+2) transport via diffusion (extracellular to periplasm)
   Co2+ [extracellular space] ⇌ Co2+ [periplasm]
   Genes: WP_026878939.1

21. Copper (Cu+2) transport via diffusion (extracellular to periplasm)
   Cu2+ [extracellular space] ⇌ Cu2+ [periplasm]
   Genes: WP_026878939.1

22. Copper (Cu+1) transport via diffusion (extracellular to periplasm)
   Cu+ [extracellular space] ⇌ Cu+ [periplasm]
   Genes: WP_026878939.1

23. Deoxyguanosine transport via diffusion (extracellular to periplasm)
   Deoxyguanosine [extracellular space] ⇌ Deoxyguanosine [periplasm]

24. Deoxyinosine transport via diffusion (extracellular to periplasm)
   Deoxyinosine [extracellular space] ⇌ Deoxyinosine [periplasm]

25. Ethanol transport via diffusion (extracellular to periplasm)
   Ethanol [extracellular space] ⇌ Ethanol [periplasm]
   Genes: WP_026878939.1

26. Iron (II) transport via diffusion (extracellular to periplasm)
   Fe2+ [extracellular space] ⇌ Fe2+ [periplasm]
   Genes: WP_026878939.1

27. Iron (III) transport via diffusion (extracellular to periplasm)
   Fe3+ [extracellular space] ⇌ Fe3+ [periplasm]
   Genes: WP_026878939.1

28. Formate transport via diffusion (extracellular to periplasm)
   Formate [extracellular space] ⇌ Formate [periplasm]
   Genes: WP_026878939.1

29. Fumarate transport via diffusion (extracellular to periplasm)
   Fumarate [extracellular space] ⇌ Fumarate [periplasm]

30. Glycero-3-phosphocholine transport via diffusion (extracellular to periplasm)
   Sn-Glycero-3-phosphocholine [extracellular space] ⇌ Sn-Glycero-3-phosphocholine [periplasm]

31. Glycero-3-phosphoethanolamine transport via diffusion (extracellular to periplasm)
   Sn-Glycero-3-phosphoethanolamine [extracellular space] ⇌ Sn-Glycero-3-phosphoethanolamine [periplasm]

32. Glycerophoglycerol transport via diffusion (extracellular to periplasm)
   Glycerophosphoglycerol [extracellular space] ⇌ Glycerophosphoglycerol [periplasm]

33. Glycero-3-phospho-1-inositol transport via diffusion (extracellular to periplasm)
   Sn-Glycero-3-phospho-1-inositol [extracellular space] ⇌ Sn-Glycero-3-phospho-1-inositol [periplasm]

34. Glycerophosphserine transport via diffusion (extracellular to periplasm)
   Glycerophosphoserine [extracellular space] ⇌ Glycerophosphoserine [periplasm]

35. D-gluconate transport via diffusion (extracellular to periplasm)
   D-Gluconate [extracellular space] ⇌ D-Gluconate [periplasm]

36. D-glucuronat transport via diffusion (extracellular to periplasm)
   D-Glucuronate [extracellular space] ⇌ D-Glucuronate [periplasm]
   Genes: WP_026878939.1

37. Glycine betaine transport via diffusion (extracellular to periplasm)
   Glycine betaine [extracellular space] ⇌ Glycine betaine [periplasm]

38. Glycerol-2-phosphate transport via diffusion (extracellular to periplasm)
   Glycerol 2-phosphate [extracellular space] ⇌ Glycerol 2-phosphate [periplasm]

39. Glycerol transport via diffusion (extracellular to periplasm)
   Glycerol [extracellular space] ⇌ Glycerol [periplasm]
   Genes: WP_026878939.1

40. H2O transport via diffusion (extracellular to periplasm)
   H2O [extracellular space] ⇌ H2O [periplasm]
   Genes: WP_026878937.1 or WP_026878939.1 (can also be spontaneous)

41. Hydrogen transport via diffusion (extracellular to periplasm)
   H2 [extracellular space] ⇌ H2 [periplasm]
   Genes: WP_026878939.1

42. L-homoserine transport via diffusion (extracellular to periplasm)
   L-Homoserine [extracellular space] ⇌ L-Homoserine [periplasm]

43. Proton transport via diffusion (extracellular to periplasm)
   H+ [extracellular space] ⇌ H+ [periplasm]
   Genes: WP_026878939.1

44. Hypoxanthine transport via diffusion (extracellular to periplasm)
   Hypoxanthine [extracellular space] ⇌ Hypoxanthine [periplasm]
   Genes: WP_026878939.1

45. L-isoleucine transport via diffusion (extracellular to periplasm)
   L-Isoleucine [extracellular space] ⇌ L-Isoleucine [periplasm]
   Genes: WP_026878939.1

46. Potassium transport via diffusion (extracellular to periplasm)
   Potassium [extracellular space] ⇌ Potassium [periplasm]
   Genes: WP_026878939.1

47. L-alanyl-L-glutamate transport via diffusion (extracellular to periplasm)
   L-alanine-L-glutamate [extracellular space] ⇌ L-alanine-L-glutamate [periplasm]

48. L-leucine transport via diffusion (extracellular to periplasm)
   L-Leucine [extracellular space] ⇌ L-Leucine [periplasm]
   Genes: WP_026878939.1

49. Lipoate transport via diffusion (extracellular to periplasm)
   Lipoate [extracellular space] ⇌ Lipoate [periplasm]

50. L-lysine transport via diffusion (extracellular to periplasm)
   L-Lysine [extracellular space] ⇌ L-Lysine [periplasm]
   Genes: WP_026878939.1

51. Methanol transport via diffusion (extracellular to periplasm)
   Methanol [extracellular space] ⇌ Methanol [periplasm]
   Genes: WP_026878939.1

52. Magnesium (Mg+2) transport via diffusion (extracellular to periplasm)
   Magnesium [extracellular space] ⇌ Magnesium [periplasm]
   Genes: WP_026878939.1

53. Manganese (Mn+2) transport via diffusion (extracellular to periplasm)
   Mn2+ [extracellular space] ⇌ Mn2+ [periplasm]
   Genes: WP_026878939.1

54. Molybdate transport via diffusion (extracellular to periplasm)
   Molybdate [extracellular space] ⇌ Molybdate [periplasm]
   Genes: WP_026878939.1

55. Sodium transport via diffusion (extracellular to periplasm)
   Sodium [extracellular space] ⇌ Sodium [periplasm]
   Genes: WP_026878939.1

56. Ammonia transport via diffusion (extracellular to periplasm)
   Ammonium [extracellular space] ⇌ Ammonium [periplasm]
   Genes: WP_026878939.1 (can also be spontaneous)

57. Nickel transport via diffusion (extracellular to periplasm)
   Nickel [extracellular space] ⇌ Nickel [periplasm]
   Genes: WP_026878939.1

58. Nitrite transport via diffusion (extracellular to periplasm)
   Nitrite [extracellular space] ⇌ Nitrite [periplasm]
   Genes: WP_026878939.1

59. Nitrate transport via diffusion (extracellular to periplasm)
   Nitrate [extracellular space] ⇌ Nitrate [periplasm]
   Genes: WP_026878939.1

60. Oxaloacetate transport via diffusion extracellular to periplasm, EC 5.3.2.2
   Oxaloacetate [extracellular space] ⇌ Oxaloacetate [periplasm]

61. Orotate transport via diffusion (extracellular to periplasm)
   Orotate [extracellular space] ⇌ Orotate [periplasm]

62. L-phenylalanine transport via diffusion (extracellular to periplasm)
   L-Phenylalanine [extracellular space] ⇌ L-Phenylalanine [periplasm]

63. Phosphate transport via diffusion (extracellular to periplasm)
   Phosphate [extracellular space] ⇌ Phosphate [periplasm]
   Genes: WP_026878939.1

64. Propionate transport via diffusion
   Propionate (n-C3:0) [extracellular space] ⇌ Propionate (n-C3:0) [periplasm]
   Genes: WP_026878939.1

65. L-Prolinylglycine transport via diffusion (extracellular to periplasm)
   L-Prolinylglycine [extracellular space] ⇌ L-Prolinylglycine [periplasm]

66. Pyruvate transport via diffusion (extracellular to periplasm)
   Pyruvate [extracellular space] ⇌ Pyruvate [periplasm]
   Genes: WP_026878939.1

67. Ribose transport via diffusion (extracellular to periplasm)
   D-Ribose [extracellular space] ⇌ D-Ribose [periplasm]

68. Sulfate transport via diffusion (extracellular to periplasm)
   Sulfate [extracellular space] ⇌ Sulfate [periplasm]
   Genes: WP_026878939.1

69. Thymidine transport via diffusion (extracellular to periplasm)
   Thymidine [extracellular space] ⇌ Thymidine [periplasm]

70. Trimethylamine N-oxide transport via diffusion (extracellular to periplasm)
   Trimethylamine N-oxide [extracellular space] ⇌ Trimethylamine N-oxide [periplasm]

71. Trimethylamine transport via diffusion (extracellular to periplasm)
   Trimethylamine [extracellular space] ⇌ Trimethylamine [periplasm]

72. L-tryptophan transport via diffusion (extracellular to periplasm)
   L-Tryptophan [extracellular space] ⇌ L-Tryptophan [periplasm]

73. Urea transport via diffusion (extracellular to periplasm)
   Urea [extracellular space] ⇌ Urea [periplasm]
   Genes: WP_026879104.1

74. L-valine transport via diffusion (extracellular to periplasm)
   L-Valine [extracellular space] ⇌ L-Valine [periplasm]
   Genes: WP_026878939.1

75. Zinc (Zn+2) transport via diffusion (extracellular to periplasm)
   Zinc [extracellular space] ⇌ Zinc [periplasm]
   Genes: WP_026878939.1

Genes: WP_026878939.1, WP_026878937.1, WP_026879104.1

Subsystem: Transport, Outer Membrane Porin